TRNA-queuosine biosynthesis in Vibrio casei

Class: tRNA modification. Proteins placed by automatic annotation (unreviewed entries).

Member: preQ1 synthase (EC 1.7.1.13). Genes: queF (CIK83_03630, A0A368LLQ7)
  7-aminomethyl-7-carbaguanine + 2 NADP(+) = 7-cyano-7-carbaguanine + 2 NADPH + 3 H(+) [RHEA:13409]
Member: tRNA-guanosine(34) preQ1 transglycosylase (EC 2.4.2.29). Genes: tgt (CIK83_02885, A0A368LLE3)
  7-aminomethyl-7-carbaguanine + guanosine(34) in tRNA = 7-aminomethyl-7-carbaguanosine(34) in tRNA + guanine [RHEA:24104]
Member: S-adenosylmethionine:tRNA ribosyltransferase-isomerase (EC 2.4.99.17). Genes: queA (CIK83_02880, A0A368LL67)
  7-aminomethyl-7-carbaguanosine(34) in tRNA + S-adenosyl-L-methionine = epoxyqueuosine(34) in tRNA + adenine + L-methionine + 2 H(+) [RHEA:32155]
Member: epoxyqueuosine reductase (EC 1.17.99.6). Genes: queG (CIK83_17985, A0A368LFV3)
  epoxyqueuosine(34) in tRNA + AH2 = queuosine(34) in tRNA + A + H2O [RHEA:32159]
